Tyk2
Organism: Mus musculus (translated from human by orthology)
Modification: phosphorylation
Evidence: text mining, prediction, high-throughput screens or automatic expansion of pathway diagrams; not curated as such by hand; the effect may be indirect

Proteins and sites reported downstream:
- Fyn: Tyr420 [Sparser; PMID 27521342]
- Gja1: Tyr247 [Sparser; PMID 27235399]; Tyr265 [Sparser; PMID 27235399]
- Hcls1: Tyr222 [PhosphoNetworks]
- Ifnar1: Ser526 [Sparser; PMID 18166147]
- Npm1: Tyr17 [PhosphoNetworks]
- Stat1: Ser727 [REACH, Sparser; PMID 32694928]
- Stat3: Tyr704 [REACH, Sparser; PMID 23084476, 23406316, 27783096, 31694222]; Tyr705 [REACH, Sparser; PMID 23084476, 23406316, 27783096, 31694222]